A KEGG organism pathway
Organism: Streptomyces viridosporus (Prokaryotes > Bacteria > Actinomycetota > Streptomyces)
Derived from the reference map by orthology, which does not show that the pathway is active here.

## Interactions and regulation (reference wiring, genes placed by orthology)
  Orthophosphate is linked to the complex of CP969_18820 [pstB] + pstA + pstC + pstS (relation type not given).
  Teichoic acid is linked to the complex of CP969_32290 [tagH]/CP969_16115 [tagH] + CP969_32285 [tagG]/CP969_16110 [tagG] (relation type not given).
  Alkanesulfonate is linked to the complex of CP969_29490 [ssuB]/CP969_05970 [ssuB] + CP969_29485 [ssuC]/CP969_05975 [ssuC] + CP969_29495 [ssuA]/CP969_05965 [ssuA] (relation type not given).
  Hemine is linked to the complex of CP969_02320 [hrtA]/CP969_03120 [hrtA] + CP969_02315 [hrtB]/CP969_03125 [hrtB] (relation type not given).
  Oleandomycin is linked to the complex of CP969_12345 [oleC4] + CP969_12350 [oleC5] (relation type not given).
  Spermidine/Putrescine is linked to the complex of CP969_27240 [potA] + CP969_27245 [potB] + CP969_27250 [potC] + CP969_27235 [potD] (relation type not given).
  Thiamine is linked to the complex of CP969_27165 [thiQ] + CP969_27160 [thiP] + CP969_27155 [thiB] (relation type not given).
  Molybdate is linked to the complex of CP969_07835 [modC] + modB + modA (relation type not given).
  L-Glutamate is linked to the complex of CP969_27770 [gluA] + CP969_27755 [gluD] + CP969_27760 [gluC] + CP969_27765 [gluB] (relation type not given).
  Maltose/Maltodextrin is linked to ugpC/CP969_09515 [msmX] (relation type not given).
  Betaine/Choline/L-Proline is linked to the complex of CP969_23815 [proV]/CP969_09075 [proV] + CP969_09070 [proW]/CP969_23820 [proW] + CP969_23825 [proX] (relation type not given).
  Betaine/Choline/L-Proline is linked to the complex of CP969_29340 [opuA] + CP969_29345 [opuBD] group (CP969_29345 [opuBD], CP969_29350 [opuBD], CP969_15705 [opuBD], CP969_15710 [opuBD]) + CP969_29355 [opuC] (relation type not given).
  Galactose oligosaccharide/Cyclomaltodextrin/Maltodextrin is linked to the complex of ugpC/CP969_09515 [msmX] + CP969_12185 [ganQ] + CP969_12190 [ganP] + CP969_12195 [cycB] (relation type not given).
  L-Valine/L-Leucine/L-Isoleucine is linked to the complex of CP969_09725 [livF]/CP969_11145 [livF] + CP969_11140 [livG] + CP969_11135 [livM] + CP969_11130 [livH] + CP969_11125 [livK]/CP969_17680 [livK] (relation type not given).
  Melibiose/Raffinose/Isomaltotriose is linked to the complex of ugpC/CP969_09515 [msmX] + CP969_29125 [msmG]/CP969_02890 [msmG] + CP969_29120 [msmF]/CP969_02895 [msmF] + CP969_29115 [msmE]/CP969_02900 [msmE] (relation type not given).
  Mannitol/D-Sorbitol is linked to the complex of ugpC/CP969_09515 [msmX] + CP969_10545 [smoG] + CP969_10540 [smoF] + CP969_10535 [smoE] (relation type not given).
  D-Methionine is linked to the complex of CP969_08780 [metN] + CP969_08775 [metI] + CP969_08770 [metQ] (relation type not given).
  Sucrose/Maltose/alpha,alpha-Trehalose is linked to the complex of CP969_28840 [aglE]/CP969_10750 [aglE]/CP969_16045 [aglE] + ugpC/CP969_09515 [msmX] + CP969_10740 [aglG]/CP969_16055 [aglG] + CP969_10745 [aglF]/CP969_16050 [aglF] (relation type not given).
  Aldotetraouronic acid is linked to the complex of CP969_27315 [lplC]/CP969_28965 [lplC] + CP969_27310 [lplB]/CP969_28960 [lplB] + CP969_27305 [lplA]/CP969_28970 [lplA] (relation type not given).
  Oligopeptide is linked to the complex of CP969_25010 [oppF] + CP969_25005 [oppD] + CP969_25000 [oppC] + CP969_24995 [oppB] + CP969_24990 [oppA] (relation type not given).
  alpha,alpha-Trehalose/Maltose is linked to the complex of CP969_32470 [thuG] + CP969_32465 [thuF] + CP969_32460 [thuE]/CP969_10760 [thuE] (relation type not given).
  N-Acetyl-D-glucosamine is linked to the complex of CP969_29010 [ngcG] + CP969_29005 [ngcF] + ngcE (relation type not given).
  Cellobiose is linked to the complex of ugpC/CP969_09515 [msmX] + CP969_04405 [cebG]/CP969_15090 [cebG] + CP969_04410 [cebF]/CP969_15085 [cebF] + CP969_04415 [cebE]/CP969_15080 [cebE] (relation type not given).
  alpha-1,5-L-Arabinobiose/alpha-1,5-L-Arabinotriose/alpha-1,5-L-Arabinotetraose is linked to ugpC/CP969_09515 [msmX] (relation type not given).
  Chitobiose is linked to the complex of CP969_28570 [dasC]/CP969_15880 [dasC] + CP969_28565 [dasB]/CP969_15885 [dasB] + CP969_28560 [dasA]/CP969_15890 [dasA] + ugpC/CP969_09515 [msmX] (relation type not given).
  Xylobiose is linked to the complex of CP969_28545 [bxlG] + CP969_28540 [bxlF] + CP969_28535 [bxlE] (relation type not given).
  Phospholipid is linked to the complex of CP969_13225 [mlaF] + CP969_13215 [mlaE]/CP969_13220 [mlaE] + CP969_13185 [mlaD] group (CP969_13185 [mlaD], CP969_13190 [mlaD], CP969_13195 [mlaD], CP969_13200 [mlaD], CP969_13205 [mlaD], CP969_13210 [mlaD]) (relation type not given).
  Coelichelin/Fe-enterobactin is linked to the complex of CP969_15015 [desE] + CP969_09890 [fepD] + CP969_09880 [fepC] + CP969_09885 [fepG] (relation type not given).
  D-Glucose/D-Mannose is linked to ugpC/CP969_09515 [msmX] (relation type not given).
  Adenosine/Inosine/Uridine is linked to the complex of CP969_24075 [bmpA]/CP969_24080 [bmpA] + CP969_24095 [nupC] + CP969_24085 [nupA] + CP969_24090 [nupB] (relation type not given).
  Zinc cation is linked to the complex of CP969_13645 [znuC] + CP969_13650 [znuB] + CP969_13640 [znuA] (relation type not given).
  D-Xylose is linked to the complex of CP969_29025 [xylG] + CP969_29030 [xylH] + CP969_29020 [xylF]/CP969_20455 [xylF]/CP969_20860 [xylF] (relation type not given).
  AI-2/D-Ribose/D-Xylose is linked to the complex of CP969_31445 [rbsA] + CP969_31450 [rbsC]/CP969_10185 [rbsC] + CP969_31455 [rbsB]/CP969_10180 [rbsB] (relation type not given).
  Biotin is linked to CP969_14280 [bioY] (relation type not given).
  Biotin is linked to the complex of CP969_12785 [ecfT] + CP969_14280 [bioY] (relation type not given).

## Genes
  CP969_29495: aliphatic sulfonate ABC transporter substrate-binding protein [K15553]
  CP969_05965: aliphatic sulfonate ABC transporter substrate-binding protein [K15553]
  CP969_29485: ABC transporter permease [K15554]
  CP969_05975: ABC transporter permease [K15554]
  CP969_29490: ABC transporter ATP-binding protein [K15555; EC 7.6.2.14]
  CP969_05970: ABC transporter ATP-binding protein [K15555; EC 7.6.2.14]
  modA (CP969_07825): molybdate ABC transporter substrate-binding protein [K02020]
  modB (CP969_07830): molybdate ABC transporter permease subunit [K02018]
  CP969_07835: ABC transporter ATP-binding protein [K02017; EC 7.3.2.5]
  CP969_27155: thiamine ABC transporter substrate-binding protein [K02064]
  CP969_27160: iron ABC transporter permease [K02063]
  CP969_27165: ABC transporter ATP-binding protein [K02062; EC 7.6.2.15]
  CP969_27235: spermidine/putrescine ABC transporter substrate-binding protein [K11069]
  CP969_27250: ABC transporter permease [K11070]
  CP969_27245: ABC transporter permease [K11071]
  CP969_27240: ABC transporter ATP-binding protein [K11072; EC 7.6.2.11]
  CP969_23825: glycine/betaine ABC transporter substrate-binding protein [K02002]
  CP969_09070: ABC transporter permease subunit [K02001]
  CP969_23820: ABC transporter permease subunit [K02001]
  CP969_23815: ATP-binding cassette domain-containing protein [K02000; EC 7.6.2.9]
  CP969_09075: ATP-binding cassette domain-containing protein [K02000; EC 7.6.2.9]
  CP969_29355: ABC transporter substrate-binding protein [K05845]
  CP969_29345: ABC transporter permease subunit [K05846]
  CP969_29350: ABC transporter permease [K05846]
  CP969_15705: ABC transporter permease [K05846]
  CP969_15710: ABC transporter permease [K05846]
  CP969_29340: ATP-binding cassette domain-containing protein [K05847; EC 7.6.2.9]
  ugpC (CP969_32475): sn-glycerol-3-phosphate ABC transporter ATP-binding protein UgpC [K10112; EC 7.5.2.-]
  CP969_09515: ABC transporter ATP-binding protein [K10112; EC 7.5.2.-]
  ugpC (CP969_18315): sn-glycerol-3-phosphate ABC transporter ATP-binding protein UgpC [K10112; EC 7.5.2.-]
  CP969_12195: extracellular solute-binding protein [K15770]
  CP969_12190: sugar ABC transporter permease [K15771]
  CP969_12185: sugar ABC transporter permease [K15772]
  CP969_29115: carbohydrate ABC transporter substrate-binding protein [K10117]
  CP969_02900: extracellular solute-binding protein [K10117]
  CP969_29120: sugar ABC transporter permease [K10118]
  CP969_02895: sugar ABC transporter permease [K10118]
  CP969_29125: carbohydrate ABC transporter permease [K10119]
  CP969_02890: carbohydrate ABC transporter permease [K10119]
  CP969_10535: sugar ABC transporter substrate-binding protein [K10227]
  CP969_10540: sugar ABC transporter permease [K10228]
  CP969_10545: carbohydrate ABC transporter permease [K10229]
  CP969_28840: carbohydrate ABC transporter substrate-binding protein [K10232]
  CP969_10750: carbohydrate ABC transporter substrate-binding protein [K10232]
  CP969_16045: carbohydrate ABC transporter substrate-binding protein [K10232]
  CP969_10745: ABC transporter permease subunit [K10233]
  CP969_16050: sugar ABC transporter permease [K10233]
  CP969_10740: carbohydrate ABC transporter permease [K10234]
  CP969_16055: carbohydrate ABC transporter permease [K10234]
  CP969_27305: extracellular solute-binding protein [K17318]
  CP969_28970: extracellular solute-binding protein [K17318]
  CP969_27310: sugar ABC transporter permease [K17319]
  CP969_28960: sugar ABC transporter permease [K17319]
  CP969_27315: carbohydrate ABC transporter permease [K17320]
  CP969_28965: carbohydrate ABC transporter permease [K17320]
  CP969_32460: ABC transporter substrate-binding protein [K10236]
  CP969_10760: ABC transporter substrate-binding protein [K10236]
  CP969_32465: sugar ABC transporter permease [K10237]
  CP969_32470: carbohydrate ABC transporter permease [K10238]
  ngcE (CP969_29000): carbohydrate ABC transporter, N-acetylglucosamine/diacetylchitobiose-binding protein [K10200]
  CP969_29005: sugar ABC transporter permease [K10201]
  CP969_29010: carbohydrate ABC transporter permease [K10202]
  CP969_04415: extracellular solute-binding protein [K10240]
  CP969_15080: extracellular solute-binding protein [K10240]
  CP969_04410: sugar ABC transporter permease [K10241]
  CP969_15085: sugar ABC transporter permease [K10241]
  CP969_04405: carbohydrate ABC transporter permease [K10242]
  CP969_15090: carbohydrate ABC transporter permease [K10242]
  CP969_28560: extracellular solute-binding protein [K17329]
  CP969_15890: extracellular solute-binding protein [K17329]
  CP969_28565: sugar ABC transporter permease [K17330]
  CP969_15885: sugar ABC transporter permease [K17330]
  CP969_28570: carbohydrate ABC transporter permease [K17331]
  CP969_15880: carbohydrate ABC transporter permease [K17331]
  CP969_28535: extracellular solute-binding protein [K17326]
  CP969_28540: sugar ABC transporter permease [K17327]
  CP969_28545: carbohydrate ABC transporter permease [K17328]
  CP969_13135: sugar ABC transporter substrate-binding protein [K10546]
  CP969_13145: sugar ABC transporter permease [K10547]
  CP969_13140: sugar ABC transporter ATP-binding protein [K10548; EC 7.5.2.-]
  CP969_13185: MCE family protein [K02067]
  CP969_13190: MCE family protein [K02067]
  CP969_13195: MCE family protein [K02067]
  CP969_13200: MCE family protein [K02067]
  CP969_13205: MCE family protein [K02067]
  CP969_13210: MCE family protein [K02067]
  CP969_13215: ABC transporter permease [K02066]
  CP969_13220: ABC transporter permease [K02066]
  CP969_13225: ATP-binding cassette domain-containing protein [K02065]
  CP969_24075: BMP family ABC transporter substrate-binding protein [K07335]
  CP969_24080: BMP family ABC transporter substrate-binding protein [K07335]
  CP969_24090: ABC transporter permease [K23535]
  CP969_24095: ABC transporter permease [K23536]
  CP969_24085: ABC transporter ATP-binding protein [K23537]
  CP969_31455: sugar ABC transporter substrate-binding protein [K10439]
  CP969_10180: LacI family transcriptional regulator [K10439]
  CP969_31450: ABC transporter permease [K10440]
  CP969_10185: ABC transporter permease [K10440]
  CP969_31445: sugar ABC transporter ATP-binding protein [K10441; EC 7.5.2.7]
  CP969_10170: D-ribose pyranase [K06726; EC 5.4.99.62]
  CP969_29020: sugar ABC transporter substrate-binding protein [K10543]
  CP969_20455: sugar ABC transporter substrate-binding protein [K10543]
  CP969_20860: sugar ABC transporter substrate-binding protein [K10543]
  CP969_29030: sugar ABC transporter permease [K10544]
  CP969_29025: sugar ABC transporter ATP-binding protein [K10545; EC 7.5.2.10]
  pstS (CP969_18805): phosphate ABC transporter substrate-binding protein PstS [K02040]
  pstC (CP969_18810): phosphate ABC transporter permease subunit PstC [K02037]
  pstA (CP969_18815): phosphate ABC transporter permease PstA [K02038]
  CP969_18820: phosphate ABC transporter ATP-binding protein [K02036; EC 7.3.2.1]
  CP969_27765: glutamate ABC transporter substrate-binding protein [K10005]
  CP969_27760: amino acid ABC transporter permease [K10006]
  CP969_27755: amino acid ABC transporter permease [K10007]
  CP969_27770: amino acid ABC transporter ATP-binding protein [K10008; EC 7.4.2.1]
  CP969_11125: branched-chain amino acid ABC transporter substrate-binding protein [K01999]
  CP969_17680: hypothetical protein [K01999]
  CP969_11130: branched-chain amino acid ABC transporter permease [K01997]
  CP969_11135: branched-chain amino acid ABC transporter permease [K01998]
  CP969_11140: ABC transporter ATP-binding protein [K01995]
  CP969_09725: ATP-binding cassette domain-containing protein [K01996]
  CP969_11145: ABC transporter ATP-binding protein [K01996]
  CP969_08770: ABC transporter substrate-binding protein [K02073]
  CP969_08775: ABC transporter permease [K02072]
  CP969_08780: ATP-binding cassette domain-containing protein [K02071]
  CP969_24990: ABC transporter substrate-binding protein [K15580]
  CP969_24995: ABC transporter permease [K15581]
  CP969_25000: ABC transporter permease [K15582]
  CP969_25005: ABC transporter ATP-binding protein [K15583]
  CP969_25010: dipeptide ABC transporter ATP-binding protein [K10823]
  CP969_15015: ABC transporter substrate-binding protein [K25287]
  CP969_09890: iron ABC transporter permease [K23186]
  CP969_09885: hypothetical protein [K23187]
  CP969_09880: ABC transporter ATP-binding protein [K23188; EC 7.2.2.17, 7.2.2.-]
  CP969_13640: zinc ABC transporter substrate-binding protein [K09815]
  CP969_13650: metal ABC transporter permease [K09816]
  CP969_13645: metal ABC transporter ATP-binding protein [K09817; EC 7.2.2.20]
  CP969_14280: biotin transporter BioY [K03523]
  CP969_12785: energy-coupling factor transporter transmembrane protein EcfT [K16785]
  CP969_32285: ABC transporter permease [K09692]
  CP969_16110: ABC transporter permease [K09692]
  CP969_32290: ABC transporter ATP-binding protein [K09693; EC 7.5.2.4]
  CP969_16115: ABC transporter ATP-binding protein [K09693; EC 7.5.2.4]
  CP969_02315: ABC transporter permease [K09813]
  CP969_03125: FtsX-like permease family protein [K09813]
  CP969_02320: ABC transporter ATP-binding protein [K09814; EC 7.6.2.-]
  CP969_03120: ABC transporter ATP-binding protein [K09814; EC 7.6.2.-]
  CP969_12350: ABC transporter permease [K18233]
  CP969_12345: DrrA-related ABC transporter ATP-binding protein [K18232]
  CP969_16000: ABC transporter permease [K09811]
  ftsE (CP969_16005): cell division ATP-binding protein FtsE [K09812]
  CP969_13490: ABC transporter ATP-binding protein [K18887]
  CP969_13495: ABC transporter ATP-binding protein [K18888]
  CP969_02765: ABC transporter ATP-binding protein [K16012]
  CP969_02770: ATP-binding cassette domain-containing protein [K16013]
  cydD (CP969_19620): thiol reductant ABC exporter subunit CydD [K16014]

Name of this pathway: ABC transporters - Streptomyces viridosporus
KEGG pathway svd02010
Class: Environmental Information Processing > Membrane transport
